Organism: Trichoderma atroviride IMI 206040. Proteins placed by automatic annotation (unreviewed entries).

Sub-pathway: lanosterol from farnesyl diphosphate
Step 1 of 3: squalene synthase (EC 2.5.1.21). Genes: TRIATDRAFT_303098 (G9PBS6)
  2 (2E,6E)-farnesyl diphosphate + NADPH + H(+) = squalene + 2 diphosphate + NADP(+) [RHEA:32295]
  2 (2E,6E)-farnesyl diphosphate + NADH + H(+) = squalene + 2 diphosphate + NAD(+) [RHEA:32299]
Step 2 of 3: squalene monooxygenase (EC 1.14.14.17). Genes: TRIATDRAFT_201537 (G9P367)
  squalene + reduced [NADPH--hemoprotein reductase] + O2 = (S)-2,3-epoxysqualene + oxidized [NADPH--hemoprotein reductase] + H2O + H(+) [RHEA:25282]

Pathway: lanosterol biosynthesis (terpene metabolism) in Trichoderma atroviride IMI 206040.
